Folate metabolism in Enterococcus faecalis KB1
Subsystem of AGORA2 Enterococcus faecalis KB1, a genome-scale metabolic model of Enterococcus faecalis KB1, version 2.01. It holds 21 reactions and 10 genes.

1. 4-amino-4-deoxychorismate synthase, EC 2.6.1.85
   chorismate + L-glutamine -> 4-amino-4-deoxychorismate + L-glutamate  (cytosol)

2. 4-aminobenzoate synthase, EC 4.1.3.38
   4-amino-4-deoxychorismate -> 4-Aminobenzoate + H+ + Pyruvate  (cytosol)

3. dihydropteroate synthase, EC 2.5.1.15
   2-Amino-4-hydroxy-6-hydroxymethyl-7,8-dihydropteridine + 4-Aminobenzoate -> Dihydropteroate + H2O  (cytosol)
   Genes: Enterococcus_faecalis_KB1__.RAST.CDS.306

4. dihydrofolate synthase, EC 6.3.2.12
   ATP + Dihydropteroate + L-glutamate -> ADP + 7,8-Dihydrofolate + H+ + phosphate  (cytosol)
   Genes: Enterococcus_faecalis_KB1__.RAST.CDS.2863 and Enterococcus_faecalis_KB1__.RAST.CDS.2863

5. dihydrofolate reductase, EC 1.5.1.3
   7,8-Dihydrofolate + NADP+ <-> Folate + NADPH  (cytosol)
   Genes: Enterococcus_faecalis_KB1__.RAST.CDS.1969

6. Dihydrofolate Reductase, EC 1.5.1.3
   7,8-Dihydrofolate + H+ + NADPH <-> NADP+ + 5,6,7,8-Tetrahydrofolate  (cytosol)
   Genes: Enterococcus_faecalis_KB1__.RAST.CDS.1969

7. TetrahydrofolateL-glutamate gamma-ligase (ADP-forming), EC 6.3.2.17
   ATP + L-glutamate + 5,6,7,8-Tetrahydrofolate -> ADP + H+ + phosphate + Tetrahydrofolyl-[Glu](2)  (cytosol)
   Genes: Enterococcus_faecalis_KB1__.RAST.CDS.2863 and Enterococcus_faecalis_KB1__.RAST.CDS.2863

8. Formate-Tetrahydrofolate Ligase, EC 6.3.2.17
   ATP + Formate + 5,6,7,8-Tetrahydrofolate -> 10-Formyltetrahydrofolate + ADP + phosphate  (cytosol)
   Genes: Enterococcus_faecalis_KB1__.RAST.CDS.2113

9. Folylpolyglutamate Synthetase (10Fthf), EC 6.3.2.17
   10-Formyltetrahydrofolate + ATP + 4 L-glutamate -> 10-formyltetrahydrofolate-[Glu](5) + ADP + 3 H2O + H+ + phosphate  (cytosol)
   Genes: Enterococcus_faecalis_KB1__.RAST.CDS.2863 and Enterococcus_faecalis_KB1__.RAST.CDS.2863

10. Methenyltetrahydrofolate Cyclohydrolase, EC 3.5.4.9
   H2O + 5,10-Methenyltetrahydrofolate <-> 10-Formyltetrahydrofolate + H+  (cytosol)
   Genes: Enterococcus_faecalis_KB1__.RAST.CDS.2113 or (Enterococcus_faecalis_KB1__.RAST.CDS.1387 and Enterococcus_faecalis_KB1__.RAST.CDS.1387)

11. dihydropteroate synthase, EC 2.5.1.15
   2-Amino-4-hydroxy-6-hydroxymethyl-7,8-dihydropteridine diphosphate + 4-Aminobenzoate -> Dihydropteroate + Diphosphate  (cytosol)
   Genes: Enterococcus_faecalis_KB1__.RAST.CDS.306

12. alkaline phosphatase (Dihydroneopterin), EC 3.1.3.1
   7,8-dihydroneopterin 3-triphosphate(4-) + 3 H2O -> Dihydroneopterin + 2 H+ + 3 phosphate  (cytosol)
   Genes: Enterococcus_faecalis_KB1__.RAST.CDS.38

13. dihydroneopterin aldolase, EC 4.1.2.25
   Dihydroneopterin -> 2-Amino-4-hydroxy-6-hydroxymethyl-7,8-dihydropteridine + glycolaldehyde  (cytosol)
   Genes: Enterococcus_faecalis_KB1__.RAST.CDS.310

14. 2-amino-4-hydroxy-6-hydroxymethyldihydropteridine diphosphokinase, EC 2.7.6.3
   2-Amino-4-hydroxy-6-hydroxymethyl-7,8-dihydropteridine + ATP -> 2-Amino-4-hydroxy-6-hydroxymethyl-7,8-dihydropteridine diphosphate + AMP + H+  (cytosol)
   Genes: Enterococcus_faecalis_KB1__.RAST.CDS.309

15. 5-Formethyltetrahydrofolate Cyclo-Ligase, EC 6.3.3.2
   5-formyltetrahydrofolate(2-) + ATP -> ADP + 5,10-Methenyltetrahydrofolate + phosphate  (cytosol)
   Genes: Enterococcus_faecalis_KB1__.RAST.CDS.741

16. Methylenetetrahydrofolate Dehydrogenase (NADP), EC 1.5.1.5
   5,10-Methylenetetrahydrofolate + NADP+ <-> 5,10-Methenyltetrahydrofolate + NADPH  (cytosol)
   Genes: Enterococcus_faecalis_KB1__.RAST.CDS.1387 and Enterococcus_faecalis_KB1__.RAST.CDS.1387

17. methylenetetrahydrofolate reductase NADPH2, EC 1.5.1.20
   5-Methyltetrahydrofolate + NADP+ <-> 2 H+ + 5,10-Methylenetetrahydrofolate + NADPH  (cytosol)

18. GTP 7, 8-8, 9-Dihydrolase, EC 3.5.4.16
   GTP + H2O -> Formamidopyrimidine nucleoside triphosphate  (cytosol)
   Genes: Enterococcus_faecalis_KB1__.RAST.CDS.308

19. Formamidopyrimidine Nucleoside Triphosphate 7, 8-8, 9-Dihydrolase, EC 3.5.4.16
   Formamidopyrimidine nucleoside triphosphate + H2O -> 2,5-Diaminopyrimidine nucleoside triphosphate + Formate + H+  (cytosol)
   Genes: Enterococcus_faecalis_KB1__.RAST.CDS.308

20. GTP 7, 8-8, 9-Dihydrolase, EC 3.5.4.16
   2,5-Diaminopyrimidine nucleoside triphosphate -> 2,5-Diamino-6-(5-triphosphoryl-3,4-trihydroxy-2-oxopentyl)- amino-4-oxopyrimidine  (cytosol)
   Genes: Enterococcus_faecalis_KB1__.RAST.CDS.308

21. 2-Amino-4-Hydroxy-6- (Erythro-1, 2, 3-Trihydroxypropyl) Dihydropteridine Triphosphate 7, 8-8, 9-Dihydrolase, EC 3.5.4.16
   7,8-dihydroneopterin 3-triphosphate(4-) + H2O -> 2,5-Diamino-6-(5-triphosphoryl-3,4-trihydroxy-2-oxopentyl)- amino-4-oxopyrimidine  (cytosol)
   Genes: Enterococcus_faecalis_KB1__.RAST.CDS.308